Organism: Nocardioides iriomotensis. Proteins placed by automatic annotation (unreviewed entries).

Sub-pathway: L-serine from 3-phospho-D-glycerate
Step 1 of 3: phosphoglycerate dehydrogenase (EC 1.1.1.95); 2-oxoglutarate reductase (EC 1.1.1.399). Genes: ETU37_18920 (A0A4Q5IY25), ETU37_09680 (A0A4Q5J172)
  (2R)-3-phosphoglycerate + NAD(+) = 3-phosphooxypyruvate + NADH + H(+) [RHEA:12641]
  (R)-2-hydroxyglutarate + NAD(+) = 2-oxoglutarate + NADH + H(+) [RHEA:49612]
Step 2 of 3: phosphoserine transaminase (EC 2.6.1.52). Genes: serC (ETU37_06895, A0A4Q5J2E2)
  O-phospho-L-serine + 2-oxoglutarate = 3-phosphooxypyruvate + L-glutamate [RHEA:14329]
  4-(phosphooxy)-L-threonine + 2-oxoglutarate = (R)-3-hydroxy-2-oxo-4-phosphooxybutanoate + L-glutamate [RHEA:16573]
Step 3 of 3: phosphoserine phosphatase (EC 3.1.3.3). Genes: serB (ETU37_12835, A0A4V1Z1M8)
  O-phospho-L-serine + H2O = L-serine + phosphate [RHEA:21208]
  O-phospho-D-serine + H2O = D-serine + phosphate [RHEA:24873]

Pathway: L-serine biosynthesis (amino-acid biosynthesis) in Nocardioides iriomotensis.
